A KEGG organism pathway
Organism: Thauera aminoaromatica (Prokaryotes > Bacteria > Betaproteobacteria > Thauera)
Projected from a reference pathway through KEGG orthologs, so not all of it need apply to this organism.

## Reaction sequence 1
Step 1: Acetyl-CoA + Oxaloacetate <=> Citrate. Citrate + CoA <=> Acetyl-CoA + H2O + Oxaloacetate (R00351, EC 2.3.3.1). Catalysed by citrate synthase: Tmz1t_2545.
Step 2: Citrate <=> Isocitrate. Citrate <=> cis-Aconitate + H2O (R01325, EC 4.2.1.3). Catalysed by aconitate hydratase 2 / 2-methylisocitrate dehydratase: Tmz1t_2008; aconitate hydratase A / 2-methylisocitrate dehydratase: Tmz1t_2007. Then: Isocitrate <=> cis-Aconitate + H2O (R01900, EC 4.2.1.3). Catalysed by aconitate hydratase 2 / 2-methylisocitrate dehydratase: Tmz1t_2008; aconitate hydratase A / 2-methylisocitrate dehydratase: Tmz1t_2007. Alternatively: Citrate <=> Isocitrate (R01324, EC 4.2.1.3). Catalysed by aconitate hydratase 2 / 2-methylisocitrate dehydratase: Tmz1t_2008; aconitate hydratase A / 2-methylisocitrate dehydratase: Tmz1t_2007.
Step 3: Isocitrate => 2-Oxoglutarate. Isocitrate + NADP+ <=> Oxalosuccinate + NADPH + H+ (R01899, EC 1.1.1.42). Catalysed by isocitrate dehydrogenase: Tmz1t_0171, Tmz1t_1261. Then: Oxalosuccinate <=> 2-Oxoglutarate + CO2 (R00268, EC 1.1.1.42). Catalysed by isocitrate dehydrogenase: Tmz1t_0171, Tmz1t_1261. Alternatively: Isocitrate + NADP+ <=> 2-Oxoglutarate + CO2 + NADPH + H+ (R00267, EC 1.1.1.42). Catalysed by isocitrate dehydrogenase: Tmz1t_0171, Tmz1t_1261.
Step 4: 2-Oxoglutarate + Enzyme N6-(lipoyl)lysine => [Dihydrolipoyllysine-residue succinyltransferase] S-succinyldihydrolipoyllysine. 2-Oxoglutarate + Thiamin diphosphate <=> 3-Carboxy-1-hydroxypropyl-ThPP + CO2 (R00621, EC 1.2.4.2). Catalysed by 2-oxoglutarate dehydrogenase E1 component: Tmz1t_2544. Then: 3-Carboxy-1-hydroxypropyl-ThPP + Enzyme N6-(lipoyl)lysine <=> [Dihydrolipoyllysine-residue succinyltransferase] S-succinyldihydrolipoyllysine + Thiamin diphosphate (R03316, EC 1.2.4.2). Catalysed by 2-oxoglutarate dehydrogenase E1 component: Tmz1t_2544. Alternatively: 2-Oxoglutarate + Enzyme N6-(lipoyl)lysine <=> [Dihydrolipoyllysine-residue succinyltransferase] S-succinyldihydrolipoyllysine + CO2 (R01700, EC 1.2.4.2). Catalysed by 2-oxoglutarate dehydrogenase E1 component: Tmz1t_2544.
Step 5: [Dihydrolipoyllysine-residue succinyltransferase] S-succinyldihydrolipoyllysine <=> Succinyl-CoA + Enzyme N6-(dihydrolipoyl)lysine. Succinyl-CoA + Enzyme N6-(dihydrolipoyl)lysine <=> CoA + [Dihydrolipoyllysine-residue succinyltransferase] S-succinyldihydrolipoyllysine (R02570, EC 2.3.1.61). Catalysed by 2-oxoglutarate dehydrogenase E2 component (dihydrolipoamide succinyltransferase): Tmz1t_2543.
Step 6: Enzyme N6-(dihydrolipoyl)lysine <=> Enzyme N6-(lipoyl)lysine. Enzyme N6-(dihydrolipoyl)lysine + NAD+ <=> Enzyme N6-(lipoyl)lysine + NADH + H+ (R07618, EC 1.8.1.4). Catalysed by dihydrolipoyl dehydrogenase: Tmz1t_2542, Tmz1t_3197.
  Alternative to steps 4-5: 2-Oxoglutarate <=> Succinyl-CoA. 2 Reduced ferredoxin + Succinyl-CoA + CO2 + 2 H+ <=> 2 Oxidized ferredoxin + 2-Oxoglutarate + CoA (R01197, EC 1.2.7.11, 1.2.7.3). Catalysed by 2-oxoglutarate/2-oxoacid ferredoxin oxidoreductase subunit alpha: Tmz1t_2955; 2-oxoglutarate/2-oxoacid ferredoxin oxidoreductase subunit beta: Tmz1t_2956.
Step 7: Succinyl-CoA <=> Succinate. ATP + Succinate + CoA <=> ADP + Orthophosphate + Succinyl-CoA (R00405, EC 6.2.1.5). Catalysed by succinyl-CoA synthetase alpha subunit: Tmz1t_0920; succinyl-CoA synthetase beta subunit: Tmz1t_0919.
Step 8: Succinate <=> Fumarate. Quinone + Succinate <=> Hydroquinone + Fumarate (R02164, EC 1.3.5.1). Catalysed by succinate dehydrogenase flavoprotein subunit: Tmz1t_1493; succinate dehydrogenase flavoprotein subunit: Tmz1t_2548; succinate dehydrogenase iron-sulfur subunit: Tmz1t_0125, Tmz1t_2547; succinate dehydrogenase cytochrome b subunit: Tmz1t_0123, Tmz1t_2550; succinate dehydrogenase membrane anchor subunit: Tmz1t_0124, Tmz1t_2549; succinate dehydrogenase iron-sulfur subunit: Tmz1t_1494; succinate dehydrogenase subunit C: Tmz1t_1492.
Step 9: Fumarate <=> (S)-Malate. (S)-Malate <=> Fumarate + H2O (R01082, EC 4.2.1.2). Catalysed by fumarate hydratase, class I: Tmz1t_2653; fumarate hydratase, class II: Tmz1t_0149.
Step 10: (S)-Malate <=> Oxaloacetate. (S)-Malate + NAD+ <=> Oxaloacetate + NADH + H+ (R00342, EC 1.1.1.37). Catalysed by malate dehydrogenase: Tmz1t_2552.

## Reaction sequence 2
Step 1: Pyruvate + Thiamin diphosphate => 2-(alpha-Hydroxyethyl)thiamine diphosphate. Pyruvate + Thiamin diphosphate <=> 2-(alpha-Hydroxyethyl)thiamine diphosphate + CO2 (R00014, EC 1.2.4.1). Catalysed by pyruvate dehydrogenase E1 component subunit alpha: Tmz1t_1413; pyruvate dehydrogenase E1 component subunit beta: Tmz1t_1414; pyruvate dehydrogenase E1 component: Tmz1t_3195.
Step 2: 2-(alpha-Hydroxyethyl)thiamine diphosphate + Enzyme N6-(lipoyl)lysine <=> [Dihydrolipoyllysine-residue acetyltransferase] S-acetyldihydrolipoyllysine + Thiamin diphosphate (R03270, EC 1.2.4.1). Catalysed by pyruvate dehydrogenase E1 component subunit alpha: Tmz1t_1413; pyruvate dehydrogenase E1 component subunit beta: Tmz1t_1414; pyruvate dehydrogenase E1 component: Tmz1t_3195.
Step 3: [Dihydrolipoyllysine-residue acetyltransferase] S-acetyldihydrolipoyllysine <=> Acetyl-CoA + Enzyme N6-(dihydrolipoyl)lysine. Acetyl-CoA + Enzyme N6-(dihydrolipoyl)lysine <=> CoA + [Dihydrolipoyllysine-residue acetyltransferase] S-acetyldihydrolipoyllysine (R02569, EC 2.3.1.12). Catalysed by pyruvate dehydrogenase E2 component (dihydrolipoyllysine-residue acetyltransferase): Tmz1t_1415, Tmz1t_3196.
  Alternative to steps 1-3: Pyruvate => Acetyl-CoA. Pyruvate + CoA + NAD+ <=> Acetyl-CoA + CO2 + NADH + H+ (R00209, EC 1.2.1.104). Catalysed by pyruvate dehydrogenase E1 component subunit alpha: Tmz1t_1413; pyruvate dehydrogenase E1 component subunit beta: Tmz1t_1414; pyruvate dehydrogenase E1 component: Tmz1t_3195; dihydrolipoyl dehydrogenase: Tmz1t_2542, Tmz1t_3197; pyruvate dehydrogenase E2 component (dihydrolipoyllysine-residue acetyltransferase): Tmz1t_1415, Tmz1t_3196. Alternatively: 2 Reduced ferredoxin + Acetyl-CoA + CO2 + 2 H+ <=> 2 Oxidized ferredoxin + Pyruvate + CoA (R01196, EC 1.2.7.11). Catalysed by 2-oxoglutarate/2-oxoacid ferredoxin oxidoreductase subunit alpha: Tmz1t_2955; 2-oxoglutarate/2-oxoacid ferredoxin oxidoreductase subunit beta: Tmz1t_2956.
Step 4: Enzyme N6-(dihydrolipoyl)lysine <=> Enzyme N6-(lipoyl)lysine. Reaction R07618 (Tmz1t_2542, Tmz1t_3197), as in step 6 of reaction sequence 1.

## Further reactions
  Oxaloacetate => Phosphoenolpyruvate. GTP + Oxaloacetate <=> GDP + Phosphoenolpyruvate + CO2 (R00431, EC 4.1.1.32). Catalysed by phosphoenolpyruvate carboxykinase (GTP): Tmz1t_1092.
  Oxaloacetate => Phosphoenolpyruvate. ITP + Oxaloacetate <=> IDP + Phosphoenolpyruvate + CO2 (R00726, EC 4.1.1.32). Catalysed by phosphoenolpyruvate carboxykinase (GTP): Tmz1t_1092.

This pathway is Citrate cycle (TCA cycle) - Thauera aminoaromatica.
KEGG pathway tmz00020
Class: Metabolism > Carbohydrate metabolism

## Modules complete in this genome
  Citrate cycle, first carbon oxidation, oxaloacetate => 2-oxoglutarate (M00010)
  Citrate cycle, second carbon oxidation, 2-oxoglutarate => oxaloacetate (M00011)
  Gluconeogenesis, oxaloacetate => fructose-6P (M00003)
  Citrate cycle (TCA cycle, Krebs cycle) (M00009)
  Pyruvate oxidation, pyruvate => acetyl-CoA (M00307)
